A KEGG organism pathway
Organism: Tremella mesenterica (Eukaryotes > Fungi > Basidiomycetes > Tremellomycetes)
Derived from the reference map by orthology, which does not show that the pathway is active here.

Genes
- TREMEDRAFT_37898: hypothetical protein [K03217]
- TREMEDRAFT_72197: hypothetical protein [K03106; EC 3.6.5.4]
- TREMEDRAFT_43869: hypothetical protein [K10956]
- TREMEDRAFT_57528: hypothetical protein [K09481]
- TREMEDRAFT_28632: hypothetical protein [K07342]
- TREMEDRAFT_72800: hypothetical protein [K12275]
- TREMEDRAFT_26719: hypothetical protein [K09540]
- TREMEDRAFT_45220: hypothetical protein [K09490; EC 5.6.1.10]
- TREMEDRAFT_60368: hypothetical protein [K03104]
- TREMEDRAFT_68788: hypothetical protein [K03108]
- TREMEDRAFT_37192: hypothetical protein [K03107]
- TREMEDRAFT_67581: hypothetical protein [K03105]
- TREMEDRAFT_43682: hypothetical protein [K13431]
- TREMEDRAFT_62381: hypothetical protein [K12272]
- TREMEDRAFT_44911: hypothetical protein [K01551; EC 7.3.2.7, 7.3.-.-]
- TREMEDRAFT_38601: hypothetical protein [K23387]
- TREMEDRAFT_44803: hypothetical protein [K22384]
- TREMEDRAFT_69103: hypothetical protein [K22386]
- TREMEDRAFT_44978: hypothetical protein [K27164]
- TREMEDRAFT_36995: hypothetical protein [K27165]
- TREMEDRAFT_45221: hypothetical protein [K12948; EC 3.4.-.-]
- TREMEDRAFT_27690: hypothetical protein [K13280; EC 3.4.21.89]
- TREMEDRAFT_69505: hypothetical protein [K09647; EC 3.4.21.-]
- TREMEDRAFT_71480: hypothetical protein [K09648; EC 3.4.21.-]

This pathway is Protein export - Tremella mesenterica.
KEGG pathway tms03060
Class: Genetic Information Processing > Folding, sorting and degradation
